IMP biosynthesis via de novo pathway in Streptomyces fulvorobeus

Class: Purine metabolism. Proteins placed by automatic annotation (unreviewed entries).

Sub-pathway: IMP from 5-formamido-1-(5-phospho-D-ribosyl)imidazole-4-carboxamide
Step 1 of 1: IMP cyclohydrolase (EC 3.5.4.10); phosphoribosylaminoimidazolecarboxamide formyltransferase (EC 2.1.2.3). Genes: purH (Sfulv_37260, A0A7J0C8R0)
  IMP + H2O = 5-formamido-1-(5-phospho-D-ribosyl)imidazole-4-carboxamide [RHEA:18445]
  (6R)-10-formyltetrahydrofolate + 5-amino-1-(5-phospho-beta-D-ribosyl)imidazole-4-carboxamide = 5-formamido-1-(5-phospho-D-ribosyl)imidazole-4-carboxamide + (6S)-5,6,7,8-tetrahydrofolate [RHEA:22192]

Sub-pathway: N(1)-(5-phospho-D-ribosyl)glycinamide from 5-phospho-alpha-D-ribose 1-diphosphate
Step 1 of 2: amidophosphoribosyltransferase (EC 2.4.2.14). Genes: purF (Sfulv_32170, A0A7J0C9J6)
  5-phospho-beta-D-ribosylamine + L-glutamate + diphosphate = 5-phospho-alpha-D-ribose 1-diphosphate + L-glutamine + H2O [RHEA:14905]
Step 2 of 2: phosphoribosylamine--glycine ligase (EC 6.3.4.13). Genes: purD (Sfulv_32050, A0A7J0C921)
  5-phospho-beta-D-ribosylamine + glycine + ATP = N(1)-(5-phospho-beta-D-ribosyl)glycinamide + ADP + phosphate + H(+) [RHEA:17453]

Sub-pathway: N(2)-formyl-N(1)-(5-phospho-D-ribosyl)glycinamide from N(1)-(5-phospho-D-ribosyl)glycinamide (10-formyl THF route)
Step 1 of 1: phosphoribosylglycinamide formyltransferase 1 (EC 2.1.2.2). Genes: purN (Sfulv_37250, A0A7J0CAU7)
  N(1)-(5-phospho-beta-D-ribosyl)glycinamide + (6R)-10-formyltetrahydrofolate = N(2)-formyl-N(1)-(5-phospho-beta-D-ribosyl)glycinamide + (6S)-5,6,7,8-tetrahydrofolate + H(+) [RHEA:15053]

Sub-pathway: 5-amino-1-(5-phospho-D-ribosyl)imidazole from N(2)-formyl-N(1)-(5-phospho-D-ribosyl)glycinamide
Step 1 of 2: phosphoribosylformylglycinamidine synthase (EC 6.3.5.3). Genes: purS (Sfulv_32100, A0A7J0C7G6), purL (Sfulv_32120, A0A7J0C7H4)
  N(2)-formyl-N(1)-(5-phospho-beta-D-ribosyl)glycinamide + L-glutamine + ATP + H2O = 2-formamido-N(1)-(5-O-phospho-beta-D-ribosyl)acetamidine + L-glutamate + ADP + phosphate + H(+) [RHEA:17129]
Step 2 of 2: phosphoribosylformylglycinamidine cyclo-ligase (EC 6.3.3.1). Genes: purM (Sfulv_32180, A0A7J0C883)
  2-formamido-N(1)-(5-O-phospho-beta-D-ribosyl)acetamidine + ATP = 5-amino-1-(5-phospho-beta-D-ribosyl)imidazole + ADP + phosphate + H(+) [RHEA:23032]

Sub-pathway: 5-amino-1-(5-phospho-D-ribosyl)imidazole-4-carboxylate from 5-amino-1-(5-phospho-D-ribosyl)imidazole (N5-CAIR route)
Step 1 of 2: 5-(carboxyamino)imidazole ribonucleotide synthase (EC 6.3.4.18). Genes: purK (Sfulv_23490, A0A7J0C584)
  5-amino-1-(5-phospho-beta-D-ribosyl)imidazole + hydrogencarbonate + ATP = 5-carboxyamino-1-(5-phospho-D-ribosyl)imidazole + ADP + phosphate + 2 H(+) [RHEA:19317]
Step 2 of 2: 5-(carboxyamino)imidazole ribonucleotide mutase (EC 5.4.99.18). Genes: purE (Sfulv_23480, A0A7J0C5V7)
  5-carboxyamino-1-(5-phospho-D-ribosyl)imidazole + H(+) = 5-amino-1-(5-phospho-D-ribosyl)imidazole-4-carboxylate [RHEA:13193]

Sub-pathway: 5-amino-1-(5-phospho-D-ribosyl)imidazole-4-carboxamide from 5-amino-1-(5-phospho-D-ribosyl)imidazole-4-carboxylate
Step 1 of 2: phosphoribosylaminoimidazolesuccinocarboxamide synthase (EC 6.3.2.6). Genes: purC (Sfulv_32080, A0A7J0C874)
  5-amino-1-(5-phospho-D-ribosyl)imidazole-4-carboxylate + L-aspartate + ATP = (2S)-2-[5-amino-1-(5-phospho-beta-D-ribosyl)imidazole-4-carboxamido]succinate + ADP + phosphate + 2 H(+) [RHEA:22628]
Step 2 of 2: adenylosuccinate lyase (EC 4.3.2.2). Genes: Sfulv_06210 (A0A7J0BZX4)
  (2S)-2-[5-amino-1-(5-phospho-beta-D-ribosyl)imidazole-4-carboxamido]succinate = 5-amino-1-(5-phospho-beta-D-ribosyl)imidazole-4-carboxamide + fumarate [RHEA:23920]
  N(6)-(1,2-dicarboxyethyl)-AMP = fumarate + AMP [RHEA:16853]

Sub-pathway: formate from 10-formyl-5,6,7,8-tetrahydrofolate
Step 1 of 1: formyltetrahydrofolate deformylase (EC 3.5.1.10). Genes: purU (Sfulv_34940, A0A7J0C9W2)
  (6R)-10-formyltetrahydrofolate + H2O = (6S)-5,6,7,8-tetrahydrofolate + formate + H(+) [RHEA:19833]
